N-acetylneuraminate degradation in Psophia crepitans

Class: Amino-sugar metabolism. Proteins placed by automatic annotation (unreviewed entries).

Sub-pathway: D-fructose 6-phosphate from N-acetylneuraminate
Step 4 of 5: N-acetylglucosamine-6-phosphate deacetylase (EC 3.5.1.25). Genes: Amdhd2 (PSOCRE_R00780, A0A7K9XQF9)
  N-acetyl-D-glucosamine 6-phosphate + H2O = D-glucosamine 6-phosphate + acetate [RHEA:22936]
